Organism: Candidatus Diapherotrites archaeon, genome GCA_016699555.1 (Other_Archaea); 2 of 16 orthologous groups of one pathway present.

- RsmA, 16S rRNA A1518 and A1519 N6-dimethyltransferase RsmA/KsgA/DIM1 (COG0030; EC 2.1.1.182): IPJ89_02750 (QQR93133.1, 282 aa)
  adenosine(1518)/adenosine(1519) in 16S rRNA + 4 S-adenosyl-L-methionine = N(6)-dimethyladenosine(1518)/N(6)-dimethyladenosine(1519) in 16S rRNA + 4 S-adenosyl-L-homocysteine + 4 H(+)
- RsmB, 16S rRNA C967 or C1407 C5-methylase, RsmB/RsmF family (COG0144; EC 2.1.1.176): IPJ89_04890 (QQR92457.1, 318 aa)
  cytidine(967) in 16S rRNA + S-adenosyl-L-methionine = 5-methylcytidine(967) in 16S rRNA + S-adenosyl-L-homocysteine + H(+)
Not found in this genome: RsmC (COG2813), RsmD (COG0742), RsmE (COG1385), RsmG (COG0357), RmsH (COG0275), RsmI (COG0313), RimM (COG0806), RsuA (COG1187), IMP4 (COG2136), Nop10 (COG2260), YbeY (COG0319), Tsr3 (COG2042), GAR1 (COG3277), RlmE (COG0293)

Pathway or system: 16S rRNA modification.
